Nitrogen metabolism in unclassified Clostridiales 4 (metagenomic species pangenome msp_0491)
Subsystem of Gut microbiome atlas model msp_0491, a genome-scale metabolic model of unclassified Clostridiales 4 (metagenomic species pangenome msp_0491). It holds 4 reactions.
The model file names no subsystems; reactions are grouped by the subsystem or pathway that their identifiers have in BiGG, VMH, KEGG or MetaCyc, so a group may be only a fragment of its pathway.

- NADH + 2 H+ + Hydroxylamine -> H2O + NAD + NH3 in the cytosol. Ammonia:(acceptor) oxidoreductase (EC 1.7.1.10, 1.7.99.1), no gene assigned.
- ADP + Carbamoylphosphate -> ATP + H+ + Carbamate in the cytosol. ATP:carbamate phosphotransferase (EC 2.7.2.2), no gene assigned.
- 2 H+ + Nitrite + Cytochrome c2+ -> H2O + Cytochrome c3+ + NO in the cytosol. Ferrocytochrome-c:oxygen oxidoreductase (EC 1.7.2.1), no gene assigned.
- 2 H2O + NH3 + 6 Cytochrome c3+ -> 8 H+ + Nitrite + 6 Cytochrome c2+ in the cytosol. ammonia:ferricytochrome-c oxidoreductase (EC 1.7.2.2), no gene assigned.